One subsystem of 1217696.3 (emmamglass/ProbioticsAndWomensHealth), a genome-scale metabolic model of Acinetobacter colistiniresistens: 24 reactions and 45 genes.
The model file names no subsystems; reactions are grouped by the subsystem or pathway that their identifiers have in BiGG, VMH, KEGG or MetaCyc, so a group may be only a fragment of its pathway.
The model names genes by KEGG entries, such as bul:BW21_1944. These are probably homologs, not this organism's own genes.

reaction | equation | compartment | EC | gene rule | PMID
ALCOHOL-DEHYDROG-RXN | Ethanol + NAD <-> Acetaldehyde + NADH + H+ | cytosol | 1.1.1.1, 1.1.1.71 | bul:BW21_1944 or hya:HY04AAS1_1631 or bby:CY96_16445 or ads:FPL17_18750 or ads:FPL17_04755 or bcf:bcf_17305 or reh:H16_B1699 or ads:FPL17_06590 or bcg:BCG9842_B1741 or aby:p3ABAYE0024 | -
Aldehyde Dehydrogenase, Putative (Aldh) | H2O + NAD + Acetaldehyde <-> NADH + Acetate + 2 H+ | cytosol | 1.2.1.3, 1.2.1.5 | rca:Rcas_0272 or sld:T261_0279 or bxe:Bxe_A0172 | -
Acetyl-Coa Synthetase | ATP + CoA + Acetate -> PPi + AMP + Acetyl-CoA + H+ | cytosol | 6.2.1.1 | ads:FPL17_15245 | -
DIHYDLIPACETRANS-RXN | Dihydrolipoamide + Acetyl-CoA <-> S-Acetyldihydrolipoamide + CoA | cytosol | 2.3.1.12 | nge:Natgr_3240 or vmo:VMUT_1161 or axy:AXYL_01408 or ads:FPL17_15155 | -
2-(alpha-Hydroxyethyl)thiamine diphosphate:lipoamide | Lipoamide + 2-Hydroxyethyl-ThPP <-> TPP + S-Acetyldihydrolipoamide | cytosol | 1.2.4.1 | ads:FPL17_15150 | -
pyruvate dehydrogenase E1 component alpha subunit | Pyruvate + TPP + H+ -> CO2 + 2-Hydroxyethyl-ThPP | cytosol | 1.2.4.1, 2.2.1.6, 4.1.1.1 | ahl:AHTJS_13815 or ads:FPL17_11510 or ads:FPL17_15150 | -
pyruvate synthase | CoA + Pyruvate + 2 Oxidizedferredoxin <-> CO2 + Acetyl-CoA + H+ + 2 Reducedferredoxin | cytosol | 1.2.7.-, 1.2.7.1 | tee:Tel_11805 | -
Aldehyde Dehydrogenase, Putative / Antiquitin, Putative | H2O + NADP + Acetaldehyde <-> NADPH + Acetate + 2 H+ | cytosol | 1.2.1.3, 1.2.1.4, 1.2.1.5 | ads:FPL17_07610 | -
Phosphoglucomutase | Glucose-1-phosphate <-> D-glucose-6-phosphate | cytosol | 5.4.2.2, 5.4.2.5 | stur:STURON_00823 or ads:FPL17_09820 | -
Glucose-6-Phosphate Isomerase | D-glucose-6-phosphate <-> beta-D-Glucose 6-phosphate | cytosol | 5.1.3.15, 5.3.1.9 | splb:SFPGR_17730 or xsa:SB85_13350 or stek:AXG53_18125 or ads:FPL17_13870 | -
Glucose-6-Phosphate Isomerase | beta-D-Glucose 6-phosphate <-> D-fructose-6-phosphate | cytosol | 5.3.1.9 | ads:FPL17_13870 | -
Enzyme N6-(Dihydrolipoyl)Lysine:Nad+ Oxidoreductase; Dihydrolipoyl Dehydrogenase | NAD + Dihydrolipoamide-E <-> Enzyme N6-(lipoyl)lysine + NADH + H+ | cytosol | 1.8.1.4 | ahl:AHTJS_04040 | -
D-fructose 1,6-diphosphatase | 1,6-di-O-phosphonato-beta-D-fructofuranose + H2O <-> Phosphate + 6-O-phosphonato-beta-D-fructofuranose | cytosol | 3.1.3.11 | ads:FPL17_08330 | -
RXN-6182 | 6-O-phosphonato-alpha-D-glucopyranose <-> 6-O-phosphonato-beta-D-fructofuranose | cytosol | 5.3.1.9 | ads:FPL17_13870 | -
Itp:Oxaloacetate Carboxy-Lyase (Adding Itp; Phosphoenolpyruvate-Forming) | Oxaloacetate + ITP -> CO2 + Phosphoenolpyruvate + IDP | cytosol | 4.1.1.32 | ads:FPL17_00420 | -
14-3-2-protein | 2-Phospho-D-glycerate <-> H2O + Phosphoenolpyruvate | cytosol | 4.2.1.11 | pfla:Pflav_081640 or ads:FPL17_04665 | -
Gtp:Oxaloacetate Carboxy-Lyase (Adding Gtp;Phosphoenolpyruvate-Forming) | Oxaloacetate + GTP <-> CO2 + GDP + Phosphoenolpyruvate | cytosol | 4.1.1.32 | ads:FPL17_00420 | -
Alpha-D-Glucose-1-Phosphate Phosphohydrolase | H2O + Glucose-1-phosphate -> Phosphate + ALPHA-D-GLUCOSE | cytosol | 3.1.3.10 | snt:SPT_1884 | -
1,6-Diphosphofructose aldolase | 1,6-di-O-phosphonato-beta-D-fructofuranose <-> Glycerone-phosphate + Glyceraldehyde3-phosphate | cytosol | 4.1.2.13 | ahl:AHTJS_08770 | -
Triosephosphate Isomerase | Glyceraldehyde3-phosphate <-> Glycerone-phosphate | cytosol | 5.3.1.1 | ads:FPL17_12575 | -
3-phosphoglyceraldehyde dehydrogenase | Glyceraldehyde3-phosphate + NAD + Phosphate <-> 1,3-Bisphospho-D-glycerate + NADH + H+ | cytosol | 1.2.1.12, 1.2.1.59 | ads:FPL17_07855 or ads:FPL17_01280 | -
3-PGK | ATP + 3-Phosphoglycerate <-> ADP + 1,3-Bisphospho-D-glycerate | cytosol | 2.7.2.3 | ads:FPL17_07280 or dsd:GD606_04755 | -
D-glyceraldehyde 3-phosphate:NADP+ oxidoreductase | H2O + NADP + Glyceraldehyde3-phosphate <-> NADPH + 2 H+ + 3-Phosphoglycerate | cytosol | 1.2.1.9 | ttr:Tter_1239 | -
2-Phospho-D-glycerate 2,3-phosphomutase | 3-Phosphoglycerate <-> 2-Phospho-D-glycerate | cytosol | 5.4.2.1, 5.4.2.11, 5.4.2.12 | ahl:AHTJS_15330 or aav:Aave_4233 or bce:BC3745 | -

Genes: ahl:AHTJS_13815, ads:FPL17_11510, ads:FPL17_15150, bul:BW21_1944, hya:HY04AAS1_1631, bby:CY96_16445, ads:FPL17_18750, ads:FPL17_04755, bcf:bcf_17305, reh:H16_B1699, ads:FPL17_06590, bcg:BCG9842_B1741, aby:p3ABAYE0024, ads:FPL17_07855, ads:FPL17_01280, splb:SFPGR_17730, xsa:SB85_13350, stek:AXG53_18125, ads:FPL17_13870, stur:STURON_00823, ads:FPL17_09820, nge:Natgr_3240, vmo:VMUT_1161, axy:AXYL_01408, ads:FPL17_15155, ahl:AHTJS_15330, aav:Aave_4233, bce:BC3745, pfla:Pflav_081640, ads:FPL17_04665, ahl:AHTJS_04040, ads:FPL17_08330, ads:FPL17_00420, ads:FPL17_07280, dsd:GD606_04755, rca:Rcas_0272, sld:T261_0279, bxe:Bxe_A0172, snt:SPT_1884, ads:FPL17_15245, ttr:Tter_1239, tee:Tel_11805, ads:FPL17_07610, ahl:AHTJS_08770, ads:FPL17_12575

Subsystem: Glycolysis / Gluconeogenesis